Organism: Avicennia marina
Source: MapMan bin assignment (PLAZA 5.0)

ATG9-2-18 complex (13):
MSTRG.16749, MSTRG.18175, MSTRG.17485, MSTRG.18204, MSTRG.12955, MSTRG.14413, MSTRG.21589, MSTRG.17430, MSTRG.18316, MSTRG.15168, MSTRG.154, MSTRG.8390, MSTRG.21616

ATG9-transport factor (1):
MSTRG.27303

MapMan bin: Protein homeostasis > autophagy > phagophore expansion > membrane shuttling
Identifier: 19.3.3.5
Parent bin: Protein homeostasis > autophagy > phagophore expansion
Child terms with annotated genes: Protein homeostasis > autophagy > phagophore expansion > membrane shuttling > ATG9-2-18 membrane-recruiting complex (13); Protein homeostasis > autophagy > phagophore expansion > membrane shuttling > ATG9-transport factor (ATG27) (1)
